MapMan bin: External stimuli response > pathogen > defense mechanisms > pathogen polygalacturonase inhibitor (PGIP)
Species: Quercus lobata
Database: MapMan bin assignment (PLAZA 5.0)
Identifier: 26.9.3.4
Parent bin: External stimuli response > pathogen > defense mechanisms

Genes assigned to this bin (4):
LOC115973045, LOC115973047, PGIP1, QL07p022693
